Purine metabolism in Thermococcus kodakarensis KOD1
Subsystem of KBase model GCF_000009965.1, a genome-scale metabolic model of Thermococcus kodakarensis KOD1. It holds 29 reactions and 24 genes.
The model file names no subsystems; reactions are grouped by the subsystem or pathway that their identifiers have in BiGG, VMH, KEGG or MetaCyc, so a group may be only a fragment of its pathway.

1. ATP:AMP phosphotransferase (rxn00097_c0), EC 2.7.4.3
   ATP + AMP + H+ ⇌ 2 ADP  (cytosol)
   Genes: TK_RS04020

2. 1-(5-Phospho-D-ribosyl)-5-amino-4-imidazolecarboxylate carboxy-lyase (rxn02938_c0), EC 4.1.1.21
   H+ + 5'-Phosphoribosyl-4-carboxy-5-aminoimidazole → CO2 + AIR  (cytosol)
   Genes: (purE [TK_RS04130] and TK_RS04125) or TK_RS04125 or purE [TK_RS04130]

3. 2-(Formamido)-N1-(5-phosphoribosyl)acetamidine cyclo-ligase (ADP-forming) (rxn02937_c0), EC 6.3.3.1
   ATP + 5'-Phosphoribosylformylglycinamidine ⇌ ADP + Phosphate + H+ + AIR  (cytosol)
   Genes: purM [TK_RS01025]

4. 2'-Deoxyguanosine 5'-triphosphate:oxydized-thioredoxin 2'-oxidoreductase (rxn05234_c0), EC 1.17.4.2
   GTP + trdrd → H2O + dGTP + trdox  (cytosol)
   Genes: TK_RS11575

5. ATP:dGDP phosphotransferase (rxn01353_c0), EC 2.7.4.6
   ATP + dGDP ⇌ ADP + dGTP  (cytosol)
   Genes: ndk [TK_RS06485]

6. rxn04457 (rxn04457_c0)
   5-Hydroxy-2-oxo-4-ureido-2,5-dihydro-1H-imidazole-5-carboxylate → CO2 + (R)-Allantoin  (cytosol)

7. 5-phosphoribosylamine:diphosphate phospho-alpha-D-ribosyltransferase (glutamate-amidating) (rxn00790_c0), EC 2.4.2.14
   H2O + L-Glutamine + PRPP → PPi + L-Glutamate + H+ + 5-Phosphoribosylamine  (cytosol)
   Genes: purF [TK_RS01035]

8. 5-Phospho-D-ribosylamine:glycine ligase (ADP-forming) (rxn02895_c0), EC 6.3.4.13
   ATP + Glycine + 5-Phosphoribosylamine → ADP + Phosphate + H+ + GAR  (cytosol)
   Genes: purD [TK_RS01005]

9. ATP:GDP phosphotransferase (rxn00237_c0), EC 2.7.4.6
   ATP + GDP ⇌ ADP + GTP  (cytosol)
   Genes: ndk [TK_RS06485]

10. IMP:L-aspartate ligase (GDP-forming) (rxn00838_c0), EC 6.3.4.4
   GTP + L-Aspartate + IMP → Phosphate + GDP + 2 H+ + Adenylosuccinate  (cytosol)
   Genes: TK_RS04935

11. N6-(1,2-dicarboxyethyl)AMP AMP-lyase (fumarate-forming) (rxn00800_c0), EC 4.3.2.2
   Adenylosuccinate ⇌ AMP + Fumarate  (cytosol)
   Genes: purB [TK_RS02765]

12. 1-(5'-Phosphoribosyl)-5-amino-4-(N-succinocarboxamide)-imidazole AMP-lyase (rxn03136_c0), EC 4.3.2.2
   SAICAR ⇌ H+ + Fumarate + AICAR  (cytosol)
   Genes: purB [TK_RS02765]

13. 5-formaminoimidazole-4-carboxamide-1-beta-D-ribofuranosyl 5'-monophosphate synthetase (rxn04784_c0), EC 6.3.4.-, 6.3.4.23
   ATP + Formate + AICAR → ADP + Phosphate + FAICAR  (cytosol)

14. IMP 1,2-hydrolase (decyclizing) (rxn00832_c0), EC 2.1.2.3, 3.5.4.10
   H2O + IMP ⇌ FAICAR  (cytosol)
   Genes: (TK_RS02125 and TK_RS00965) or TK_RS02120

15. GMP:diphosphate 5-phospho-alpha-D-ribosyltransferase (rxn00915_c0), EC 2.4.2.22, 2.4.2.7, 2.4.2.8
   PRPP + Guanine → PPi + H+ + GMP  (cytosol)
   Genes: TK_RS03280 and TK_RS08685

16. ATP:GMP phosphotransferase (rxn00239_c0), EC 2.7.4.8
   ATP + H+ + GMP → ADP + GDP  (cytosol)

17. 1-(5-Phosphoribosyl)-5-amino-4-carboxyimidazole:L-aspartate ligase (ADP-forming) (rxn03147_c0), EC 6.3.2.6
   ATP + L-Aspartate + 5'-Phosphoribosyl-4-carboxy-5-aminoimidazole → ADP + Phosphate + H+ + SAICAR  (cytosol)
   Genes: purC [TK_RS01030] and TK_RS02130

18. XMP:pyrophosphate phosphoribosyltransferase (rxn01544_c0), EC 2.4.2.22, 2.4.2.8
   PRPP + XAN → PPi + H+ + XMP  (cytosol)
   Genes: TK_RS03280 and TK_RS08685

19. IMP:NAD+ oxidoreductase (rxn00834_c0), EC 1.1.1.205
   H2O + NAD + IMP ⇌ NADH + H+ + XMP  (cytosol)
   Genes: guaB [TK_RS00955]

20. Xanthosine-5'-phosphate:ammonia ligase (AMP-forming) (rxn00916_c0), EC 6.3.4.1, 6.3.5.2
   ATP + NH3 + XMP → PPi + AMP + 3 H+ + GMP  (cytosol)

21. ATP:IDP phosphotransferase (rxn00515_c0), EC 2.7.4.6
   ATP + IDP ⇌ ADP + ITP  (cytosol)
   Genes: ndk [TK_RS06485]

22. ADPribose ribophosphohydrolase (rxn00775_c0), EC 3.6.1.-, 3.6.1.13, 3.6.1.21
   H2O + ADPribose → AMP + 2 H+ + ribose-5-phosphate  (cytosol)
   Genes: TK_RS11505

23. ATP diphosphate-lyase (cyclizing; 3',5'-cyclic-AMP-forming) (rxn00065_c0), EC 4.6.1.1
   ATP → PPi + H+ + cAMP  (cytosol)
   Genes: (cyaB [TK_RS05805] and cyaB [TK_RS02510]) or (cyaB [TK_RS05805] and cyaB [TK_RS02510])

24. ATP:dAMP phosphotransferase (rxn01127_c0), EC 2.7.4.11, 2.7.4.3
   ATP + H+ + dAMP ⇌ ADP + dADP  (cytosol)
   Genes: TK_RS04020

25. ATP:dADP phosphotransferase (rxn00839_c0), EC 2.7.4.6
   ATP + dADP ⇌ ADP + dATP  (cytosol)
   Genes: ndk [TK_RS06485]

26. 5'-Phosphoribosylformylglycinamide:L-glutamine amido-ligase (ADP-forming) (rxn03084_c0), EC 6.3.5.3
   H2O + ATP + L-Glutamine + N-Formyl-GAR → ADP + Phosphate + L-Glutamate + H+ + 5'-Phosphoribosylformylglycinamidine  (cytosol)
   Genes: purQ [TK_RS00990] and purL [TK_RS00970] and purS [TK_RS00995]

27. ATP:carbamate phosphotransferase (rxn00114_c0), EC 2.7.2.2
   ATP + CO2 + NH3 ⇌ ADP + 2 H+ + Carbamoylphosphate  (cytosol)
   Genes: arcC [TK_RS10845]

28. 2'-Deoxyadenosine 5'-triphosphate:oxydized-thioredoxin 2'-oxidoreductase (rxn05232_c0), EC 1.17.4.2
   ATP + trdrd → H2O + dATP + trdox  (cytosol)
   Genes: TK_RS11575

29. 10-Formyltetrahydrofolate:5'-phosphoribosylglycinamide formyltransferase (rxn03004_c0), EC 2.1.2.2
   H+ + Tetrahydrofolate + N-Formyl-GAR → 10-Formyltetrahydrofolate + GAR  (cytosol)

Genes: purB, TK_RS04020, purE, TK_RS04125, TK_RS11575, purF, ndk, TK_RS04935, TK_RS03280, TK_RS08685, purC, TK_RS02130, TK_RS02125, TK_RS00965, TK_RS02120, TK_RS11505, purD, cyaB, purM, guaB, purQ, purL, purS, arcC